Cell cycle organisation > organellar DNA replication > genome stability maintenance
Selaginella moellendorffii, MapMan bin assignment (PLAZA 5.0)

Identifier: 13.5.8
Parent bin: Cell cycle organisation > organellar DNA replication
Child terms with annotated genes: Cell cycle organisation > organellar DNA replication > genome stability maintenance > DNA translocase (RecG) (1); Cell cycle organisation > organellar DNA replication > genome stability maintenance > RecA-activity modulator (RecX) (1); Cell cycle organisation > organellar DNA replication > genome stability maintenance > RecA-activity effector (RadA) (5); Cell cycle organisation > organellar DNA replication > genome stability maintenance > regulatory factor (MSH1) (1)

Cell cycle organisation > organellar DNA replication > genome stability maintenance > DNA translocase (RecG) (1):
SMO200G0115

Cell cycle organisation > organellar DNA replication > genome stability maintenance > RecA-activity modulator (RecX) (1):
SMO115G0196

Cell cycle organisation > organellar DNA replication > genome stability maintenance > RecA-activity effector (RadA) (5):
- SMO173G0061
- SMO146G0024
- SMO173G0086
- SMO173G0029
- SMO173G0075

Cell cycle organisation > organellar DNA replication > genome stability maintenance > regulatory factor (MSH1) (1):
SMO364G0324
